Lipoprotein biosynthesis (signal peptide cleavage) in Campylobacter ureolyticus ACS-301-V-Sch3b

Class: Protein modification. Proteins placed by automatic annotation (unreviewed entries).

Other members. Genes: lspA (HMPREF9309_00380, S3YNK8)
